Pyrimidine metabolism in Fusobacterium hwasookii ChDC F206
Subsystem of 1307443.5 (emmamglass/ProbioticsAndWomensHealth), a genome-scale metabolic model of Fusobacterium hwasookii ChDC F206. It holds 27 reactions and 32 genes.
The model file names no subsystems; reactions are grouped by the subsystem or pathway that their identifiers have in BiGG, VMH, KEGG or MetaCyc, so a group may be only a fragment of its pathway.
Gene identifiers with a prefix, such as fhw:RN87_05250, appear to be sequence matches in KEGG and can belong to other species.

reaction | equation | compartment | EC | gene rule | PMID
rxn01799_c: deoxyuridine:orthophosphate 2-deoxy-D-ribosyltransferase | Deoxyuridine + Phosphate ⇌ Uracil + deoxyribose-1-phosphate | cytosol | 2.4.2.1, 2.4.2.23, 2.4.2.3 | fhw:RN87_05250 or apv:Apar_0977 | -
rxn29942_c: UMP diphosphorylase | PRPP + Uracil → PPi + UMP + H+ | cytosol | 2.4.2.9 | fhw:RN87_05140 or fnc:HMPREF0946_00039 | -
rxn32095_c: Ump Kinase | ATP + H+ + UMP ⇌ ADP + UDP | cytosol | 2.7.4.14, 2.7.4.22, 2.7.4.4 | fhw:RN87_00665 or fhw:RN87_00575 | -
rxn27766_c: Cytidylate Kinase | ATP + CMP + H+ ⇌ ADP + CDP | cytosol | 2.7.4.14, 2.7.4.25 | fhw:RN87_00575 | -
rxn30430_c: 2'-Deoxycytidine diphosphate:oxidized-thioredoxin 2'-oxidoreductase | CDP + trdrd ⇌ dCDP + H2O + trdox | cytosol | 1.17.4.1 | psor:RSJ16_14285 or fnt:HMPREF0405_00005 or fhw:RN87_02825 | -
rxn28376_c: Cytidylate Kinase | dCMP + ATP + H+ ⇌ ADP + dCDP | cytosol | 2.7.4.14, 2.7.4.25 | fhw:RN87_00575 | -
rxn30431_c: 2'-Deoxyuridine 5'-diphosphate:oxidized-thioredoxin | UDP + trdrd ⇌ dUDP + trdox + H2O | cytosol | 1.17.4.1 | psor:RSJ16_14285 or fnt:HMPREF0405_00005 or fhw:RN87_02825 | -
rxn30447_c: ATP:dUMP phosphotransferase | ATP + H+ + dUMP ⇌ ADP + dUDP | cytosol | 2.7.4.4, 2.7.4.9 | fhw:RN87_10675 | -
rxn32758_c: Thioredoxin Reductase (Nadph) | NADPH + H+ + trdox ⇌ NADP + trdrd | cytosol | 1.6.4.5, 1.8.1.9 | fhw:RN87_08630 or fhw:RN87_01410 or elm:ELI_0642 or tsm:ASU32_13775 | -
rxn38244_c: ODCase | Orotidylic acid + H+ → CO2 + UMP | cytosol | 4.1.1.23 | fne:FSDG_01797 | -
rxn33242_c: CTP synthase | H2O + ATP + L-Glutamine + UTP → ADP + Phosphate + L-Glutamate + CTP + 2 H+ | cytosol | 6.3.4.2 | hhm:BN341_18130 | -
rxn32058_c: Utp:Ammonia Ligase (Adp-Forming) | ATP + NH3 + UTP → ADP + Phosphate + CTP + 2 H+ | cytosol | 6.3.4.2 | hhm:BN341_18130 | -
rxn38060_c: CARBPSYN-RXN | H2O + 2 ATP + L-Glutamine + H2CO3 → Carbamoylphosphate + 2 ADP + Phosphate + L-Glutamate + 2 H+ | cytosol | 6.3.5.5 | fhw:RN87_05160 or fhw:RN87_05155 | -
rxn35448_c: ASPCARBTRANS-RXN | L-Aspartate + Carbamoylphosphate → N-Carbamoyl-L-aspartate + Phosphate + H+ | cytosol | 2.1.3.2 | fnt:HMPREF0405_01864 | -
rxn35449_c: Dihydroorotase | H+ + N-Carbamoyl-L-aspartate ⇌ H2O + S-Dihydroorotate | cytosol | 3.5.2.3 | fhw:RN87_05150 | -
rxn01361_c: (S)-Dihydroorotate:Nad+ Oxidoreductase | S-Dihydroorotate + NAD ⇌ Orotate + NADH + H+ | cytosol | 1.3.1.14, 1.3.3.2 | oih:OB1493 or fpei:C4N17_05575 | -
rxn38243_c: OPRT | PPi + H+ + Orotidylic acid ⇌ PRPP + Orotate | cytosol | 2.4.2.10 | fhw:RN87_05205 | -
rxn32257_c: Dutp Pyrophosphatase | dUTP + H2O → dUMP + PPi + 2 H+ | cytosol | 3.6.1.19, 3.6.1.23 | cst:CLOST_0588 or fhw:RN87_08070 or ntr:B0W44_04475 | -
rxn31917_c: Dcmp Aminohydrolase | H2O + H+ + dCMP ⇌ NH3 + dUMP | cytosol | 3.5.4.12 | fhw:RN87_00530 | -
rxn32556_c: 5,10-Methylenetetrahydrofolate:dUMP C-methyltransferase | 5-10-Methylenetetrahydrofolate + dUMP → dTMP + Dihydrofolate | cytosol | 2.1.1.45 | fhw:RN87_10965 | -
rxn33672_c: Thymidylate Kinase | ATP + H+ + dTMP ⇌ dTDP + ADP | cytosol | 2.7.4.12, 2.7.4.13, 2.7.4.9 | fhw:RN87_10675 | -
rxn01512_c: Atp:Dtdp Phosphotransferase | ATP + dTDP ⇌ TTP + ADP | cytosol | 2.7.4.6 | - | -
rxn16149_c: 3-Hydroxypropionate:Nadp+ Oxidoreductase | Hydracrylic acid + NADP ⇌ 3-Oxopropanoate + NADPH + H+ | cytosol | 1.1.1.-, 1.1.1.298 | fhw:RN87_04620 or amyt:AMYT_0392 | -
rxn33392_c: Beta-ureidopropionase | 3-Ureidopropanoate + H2O + 2 H+ → CO2 + NH3 + beta-Alanine | cytosol | 3.5.1.6 | rbn:RBXJA2T_00395 | -
rxn15490_c: 3-Ureidoisobutyrate amidohydrolase | 3-Ureidoisobutyrate + H2O + 2 H+ → L-3-Amino-isobutyrate + CO2 + NH3 | cytosol | 3.5.1.6 | rbn:RBXJA2T_00395 | -
rxn01025_c: 5-Methylcytosine aminohydrolase | 5-Methylcytosine + H2O + H+ ⇌ Thymine + NH3 | cytosol | 3.5.4.1 | loki:Lokiarch_40350 | -
rxn00717_c: Cytosine aminohydrolase | Cytosine + H2O + H+ → NH3 + Uracil | cytosol | 3.5.4.1 | loki:Lokiarch_40350 | -